Heme O biosynthesis in Halalkalicoccus jeotgali B3

Class: Porphyrin-containing compound metabolism. Proteins placed by automatic annotation (unreviewed entries).

Sub-pathway: heme O from protoheme
Step 1 of 1: heme o synthase (EC 2.5.1.141). Genes: ctaB (C497_11088, L9VH73)
  heme b + (2E,6E)-farnesyl diphosphate + H2O = Fe(II)-heme o + diphosphate [RHEA:28070]
